# Actinomadura rugatobispora JCM 3366

Carbohydrate-active enzymes of this genome, by CAZy family (locus or protein name [GenBank protein]).
Taxonomy ID: 1994
Lineage: cellular organisms; Bacteria; Bacillati; Actinomycetota; Actinomycetes; Streptosporangiales; Thermomonosporaceae; Actinomadura
Glycoside Hydrolases (GH) in 71 proteins; GlycosylTransferases (GT) in 86 proteins; Polysaccharide Lyases (PL) in 5 proteins; Carbohydrate Esterases (CE) in 11 proteins; Auxiliary Activitys (AA) in 1 proteins; Carbohydrate-Binding Modules (CBM) in 14 proteins

GH1
  GCM10010200_000890 [BFE27838.1]
  GCM10010200_010380 [BFE28787.1]
  GCM10010200_011320 [BFE28881.1]
  GCM10010200_112010 (fragment) [BFE38950.1]
  GCM10010200_011450 [BFE28894.1]
  GCM10010200_036960 [BFE31445.1]
GH2
  GCM10010200_000930 [BFE27842.1]
  GCM10010200_011630 [BFE28912.1]
GH3
  GCM10010200_004510 [BFE28200.1]
  GCM10010200_073500 (fragment) [BFE35099.1]
  GCM10010200_066470 [BFE34396.1]
  GCM10010200_011720 [BFE28921.1]
  GCM10010200_058030 [BFE33552.1]
  GCM10010200_092030 [BFE36952.1]
  GCM10010200_069860 [BFE34735.1]
  GCM10010200_003780 [BFE28127.1]
GH4
  GCM10010200_004710 [BFE28220.1]
GH5
  GCM10010200_002790 [BFE28028.1]
  GCM10010200_003410 [BFE28090.1]
GH13
  GCM10010200_065710 (TreS) [BFE34320.1]
  GCM10010200_011270 [BFE28876.1]
  GCM10010200_056980 (TreY) [BFE33447.1]
  GCM10010200_056990 (TreZ) [BFE33448.1]
  GCM10010200_067050 [BFE34454.1]
  GCM10010200_065720 [BFE34321.1]
  GCM10010200_011220 [BFE28871.1]
GH15
  GCM10010200_070930 [BFE34842.1]
  GCM10010200_082090 [BFE35958.1]
  GCM10010200_006160 [BFE28365.1]
  GCM10010200_056130 [BFE33362.1]
GH20
  GCM10010200_101000 [BFE37849.1]
  GCM10010200_010760 (fragment) [BFE28825.1]
GH25
  GCM10010200_045100 [BFE32259.1]
GH26
  GCM10010200_060410 [BFE33790.1]
GH31
  GCM10010200_011460 (YicI) [BFE28895.1]
GH38
  GCM10010200_002610 [BFE28010.1]
GH39
  GCM10010200_023980 [BFE30147.1]
  GCM10010200_065600 [BFE34309.1]
GH43+CBM35
  GCM10010200_050650 [BFE32814.1]
GH63
  GCM10010200_026820 [BFE30431.1]
  GCM10010200_071290 [BFE34878.1]
GH65
  GCM10010200_076770 [BFE35426.1]
  GCM10010200_093950 [BFE37144.1]
GH77
  GCM10010200_016330 (MalQ) [BFE29382.1]
GH78
  GCM10010200_024920 [BFE30241.1]
  GCM10010200_091490 [BFE36898.1]
  GCM10010200_006320 [BFE28381.1]
  GCM10010200_005670 (fragment) [BFE28316.1]
  GCM10010200_080870 (fragment) [BFE35836.1]
  GCM10010200_006290 [BFE28378.1]
GH97+CBM35
  GCM10010200_000770 [BFE27826.1]
GH106
  GCM10010200_024880 [BFE30237.1]
GH114
  GCM10010200_082300 [BFE35979.1]
GH146
  GCM10010200_006280 [BFE28377.1]
GH172
  GCM10010200_046090 (fragment) [BFE32358.1]
GH178
  GCM10010200_064830 [BFE34232.1]
GH184
  GCM10010200_062640 [BFE34013.1]
GHnc
  GCM10010200_042990 [BFE32048.1]
  GCM10010200_060390 [BFE33788.1]
  GCM10010200_084600 [BFE36209.1]
  GCM10010200_061620 [BFE33911.1]
  GCM10010200_006300 [BFE28379.1]
  GCM10010200_084630 [BFE36212.1]
  GCM10010200_012390 [BFE28988.1]
  GCM10010200_017810 [BFE29530.1]
GT1
  GCM10010200_110930 [BFE38842.1]
  GCM10010200_092310 [BFE36980.1]
  GCM10010200_001230 [BFE27872.1]
  GCM10010200_104410 [BFE38190.1]
  GCM10010200_012650 [BFE29014.1]
  GCM10010200_045290 [BFE32278.1]
GT2
  GCM10010200_057330 [BFE33482.1]
  GCM10010200_066810 [BFE34430.1]
  GCM10010200_034000 [BFE31149.1]
  GCM10010200_050620 [BFE32811.1]
  GCM10010200_057400 [BFE33489.1]
  GCM10010200_019620 [BFE29711.1]
  GCM10010200_024630 [BFE30212.1]
  GCM10010200_093450 [BFE37094.1]
  GCM10010200_047300 [BFE32479.1]
  GCM10010200_097360 (MftF) [BFE37485.1]
  GCM10010200_005040 [BFE28253.1]
  GCM10010200_099550 [BFE37704.1]
  GCM10010200_032260 [BFE30975.1]
  GCM10010200_065690 [BFE34318.1]
  GCM10010200_050740 (fragment) [BFE32823.1]
  GCM10010200_005070 [BFE28256.1]
  GCM10010200_057090 [BFE33458.1]
  GCM10010200_042420 [BFE31991.1]
  GCM10010200_057350 [BFE33484.1]
  GCM10010200_058400 [BFE33589.1]
  GCM10010200_005620 [BFE28311.1]
  GCM10010200_065670 [BFE34316.1]
  GCM10010200_050690 [BFE32818.1]
  GCM10010200_005050 [BFE28254.1]
  GCM10010200_066800 [BFE34429.1]
  GCM10010200_060340 [BFE33783.1]
  GCM10010200_064950 [BFE34244.1]
  GCM10010200_057180 [BFE33467.1]
  GCM10010200_034770 (fragment) [BFE31226.1]
  GCM10010200_089760 [BFE36725.1]
  GCM10010200_049710 [BFE32720.1]
  GCM10010200_057600 [BFE33509.1]
GT4
  GCM10010200_011170 [BFE28866.1]
  GCM10010200_086460 [BFE36395.1]
  GCM10010200_058410 [BFE33590.1]
  GCM10010200_057280 (fragment) [BFE33477.1]
  GCM10010200_008000 [BFE28549.1]
  GCM10010200_066860 [BFE34435.1]
  GCM10010200_087250 [BFE36474.1]
  GCM10010200_073020 [BFE35051.1]
  GCM10010200_029840 [BFE30733.1]
  GCM10010200_029860 [BFE30735.1]
  GCM10010200_029950 [BFE30744.1]
  GCM10010200_057410 [BFE33490.1]
  GCM10010200_005120 [BFE28261.1]
  GCM10010200_029920 [BFE30741.1]
  GCM10010200_060700 [BFE33819.1]
  GCM10010200_059020 [BFE33651.1]
  GCM10010200_112500 [BFE38999.1]
  GCM10010200_058930 [BFE33642.1]
  GCM10010200_057440 [BFE33493.1]
  GCM10010200_057260 [BFE33475.1]
  GCM10010200_064850 [BFE34234.1]
  GCM10010200_051750 (MshA) [BFE32924.1]
  GCM10010200_060710 [BFE33820.1]
  GCM10010200_062810 [BFE34030.1]
GT4+GT4
  GCM10010200_057310 [BFE33480.1]
GT9
  GCM10010200_005160 [BFE28265.1]
  GCM10010200_005080 [BFE28257.1]
GT20
  GCM10010200_007020 [BFE28451.1]
  GCM10010200_052200 [BFE32969.1]
GT26
  GCM10010200_066960 (fragment) [BFE34445.1]
GT28
  GCM10010200_074870 (MurG) [BFE35236.1]
GT35
  GCM10010200_065740 [BFE34323.1]
GT39
  GCM10010200_060300 [BFE33779.1]
GT51
  GCM10010200_020380 [BFE29787.1]
  GCM10010200_043780 [BFE32127.1]
  GCM10010200_044560 [BFE32205.1]
  GCM10010200_060860 [BFE33835.1]
  GCM10010200_043800 [BFE32129.1]
GT81
  GCM10010200_105220 [BFE38271.1]
GT87
  GCM10010200_042450 [BFE31994.1]
GT119
  GCM10010200_015040 (RodA) [BFE29253.1]
  GCM10010200_041860 [BFE31935.1]
  GCM10010200_074860 (FtsW) [BFE35235.1]
  GCM10010200_016930 [BFE29442.1]
GTnc
  GCM10010200_014080 [BFE29157.1]
  GCM10010200_005090 [BFE28258.1]
  GCM10010200_066880 [BFE34437.1]
PL31
  GCM10010200_047260 [BFE32475.1]
  GCM10010200_047270 [BFE32476.1]
  GCM10010200_077650 [BFE35514.1]
PLnc
  GCM10010200_060650 [BFE33814.1]
  GCM10010200_087500 (fragment) [BFE36499.1]
CE4
  GCM10010200_045890 [BFE32338.1]
  GCM10010200_005750 [BFE28324.1]
  GCM10010200_062260 [BFE33975.1]
  GCM10010200_014150 [BFE29164.1]
CE4+GT2
  GCM10010200_062700 [BFE34019.1]
CE5
  GCM10010200_085320 [BFE36281.1]
CE9
  GCM10010200_057950 [BFE33544.1]
CE14
  GCM10010200_061210 (McA) [BFE33870.1]
  GCM10010200_056020 [BFE33351.1]
  GCM10010200_085550 [BFE36304.1]
  GCM10010200_062000 (MshB) [BFE33949.1]
AA10
  GCM10010200_014060 (fragment) [BFE29155.1]
CBM2
  GCM10010200_066350 [BFE34384.1]
  GCM10010200_067420 [BFE34491.1]
CBM2+GH18
  GCM10010200_015280 [BFE29277.1]
CBM6
  GCM10010200_004580 [BFE28207.1]
CBM13
  GCM10010200_094080 [BFE37157.1]
CBM32
  GCM10010200_011840 [BFE28933.1]
CBM48+GH13
  GCM10010200_010440 (Glgx_1) [BFE28793.1]
  GCM10010200_056970 (Glgx_2) (fragment) [BFE33446.1]
  GCM10010200_065570 (GlgB) [BFE34306.1]
CBM67+GH78
  GCM10010200_006310 [BFE28380.1]
CBM108
  GCM10010200_009290 [BFE28678.1]
CBMnc+GH78
  GCM10010200_006270 [BFE28376.1]